L-threonine biosynthesis in Streptomyces angustmyceticus

Class: Amino-acid biosynthesis. Proteins placed by automatic annotation (unreviewed entries).

Sub-pathway: L-threonine from L-aspartate
Step 1 of 5: aspartate kinase (EC 2.7.2.4). Genes: San01_33980 (A0A5J4LGB2)
  L-aspartate + ATP = 4-phospho-L-aspartate + ADP [RHEA:23776]
Step 2 of 5: aspartate-semialdehyde dehydrogenase (EC 1.2.1.11). Genes: asd_2 (San01_33990, A0A5J4LFP5), asd_1 (San01_20320, A0A5J4LH87)
  L-aspartate 4-semialdehyde + phosphate + NADP(+) = 4-phospho-L-aspartate + NADPH + H(+) [RHEA:24284]
Step 3 of 5: homoserine dehydrogenase (EC 1.1.1.3). Genes: San01_31000 (A0A5J4L8W8)
  L-homoserine + NAD(+) = L-aspartate 4-semialdehyde + NADH + H(+) [RHEA:15757]
  L-homoserine + NADP(+) = L-aspartate 4-semialdehyde + NADPH + H(+) [RHEA:15761]
Step 4 of 5: homoserine kinase (EC 2.7.1.39). Genes: thrB (San01_31020, A0A5J4LJZ4)
  L-homoserine + ATP = O-phospho-L-homoserine + ADP + H(+) [RHEA:13985]
Step 5 of 5: threonine synthase (EC 4.2.3.1). Genes: San01_31010 (A0A5J4LDG1)
  O-phospho-L-homoserine + H2O = L-threonine + phosphate [RHEA:10840]
